Riboflavin metabolism - Saliniradius amylolyticus
KEGG pathway salh00740
Organism: Saliniradius amylolyticus (Prokaryotes > Bacteria > other Gammaproteobacteria > Saliniradius)
Projected from a reference pathway through KEGG orthologs, so not all of it need apply to this organism.
Class: Metabolism > Metabolism of cofactors and vitamins

[Riboflavin biosynthesis, plants and bacteria, GTP => riboflavin/FMN/FAD (module M00125, complete in this genome)]
(1) GTP => 2,5-Diamino-6-(5-phospho-D-ribosylamino)pyrimidin-4(3H)-one. GTP + 4 H2O <=> Formate + 2,5-Diamino-6-(5-phospho-D-ribosylamino)pyrimidin-4(3H)-one + 2 Orthophosphate (R00425, EC 3.5.4.25). Catalysed by GTP cyclohydrolase II: ribA (HMF8227_02910); 3,4-dihydroxy 2-butanone 4-phosphate synthase / GTP cyclohydrolase II: HMF8227_00927.
(2) 2,5-Diamino-6-(5-phospho-D-ribosylamino)pyrimidin-4(3H)-one => 5-Amino-6-(5'-phosphoribosylamino)uracil. 2,5-Diamino-6-(5-phospho-D-ribosylamino)pyrimidin-4(3H)-one + H2O <=> 5-Amino-6-(5'-phosphoribosylamino)uracil + Ammonia (R03459, EC 3.5.4.26). Catalysed by diaminohydroxyphosphoribosylaminopyrimidine deaminase / 5-amino-6-(5-phosphoribosylamino)uracil reductase: ribD (HMF8227_00925).
(3) 5-Amino-6-(5'-phosphoribosylamino)uracil => 5-Amino-6-(5'-phospho-D-ribitylamino)uracil. 5-Amino-6-(5'-phospho-D-ribitylamino)uracil + NADP+ <=> 5-Amino-6-(5'-phosphoribosylamino)uracil + NADPH + H+ (R03458, EC 1.1.1.193). Catalysed by diaminohydroxyphosphoribosylaminopyrimidine deaminase / 5-amino-6-(5-phosphoribosylamino)uracil reductase: ribD.
(4) 5-Amino-6-(5'-phospho-D-ribitylamino)uracil => 5-Amino-6-(1-D-ribitylamino)uracil. 5-Amino-6-(5'-phospho-D-ribitylamino)uracil + H2O <=> 5-Amino-6-(1-D-ribitylamino)uracil + Orthophosphate (R07280, EC 3.1.3.104). Catalysed by FMN hydrolase / 5-amino-6-(5-phospho-D-ribitylamino)uracil phosphatase: HMF8227_02920.
(5) New starting compound: D-Ribulose 5-phosphate => L-3,4-Dihydroxybutan-2-one 4-phosphate. D-Ribulose 5-phosphate <=> L-3,4-Dihydroxybutan-2-one 4-phosphate + Formate (R07281, EC 4.1.99.12). Catalysed by 3,4-dihydroxy 2-butanone 4-phosphate synthase / GTP cyclohydrolase II: HMF8227_00927.
(6) 5-Amino-6-(1-D-ribitylamino)uracil + L-3,4-Dihydroxybutan-2-one 4-phosphate => 6,7-Dimethyl-8-(D-ribityl)lumazine. 5-Amino-6-(1-D-ribitylamino)uracil + L-3,4-Dihydroxybutan-2-one 4-phosphate <=> 6,7-Dimethyl-8-(D-ribityl)lumazine + 2 H2O + Orthophosphate (R04457, EC 2.5.1.78). Catalysed by 6,7-dimethyl-8-ribityllumazine synthase: ribH (HMF8227_00928).
(7) 6,7-Dimethyl-8-(D-ribityl)lumazine => Riboflavin. 2 6,7-Dimethyl-8-(D-ribityl)lumazine <=> Riboflavin + 5-Amino-6-(1-D-ribitylamino)uracil (R00066, EC 2.5.1.9). Catalysed by riboflavin synthase: ribE (HMF8227_00926).
(8) Riboflavin => FMN. ATP + Riboflavin <=> ADP + FMN (R00549, EC 2.7.1.26). Catalysed by riboflavin kinase / FMN adenylyltransferase: ribF (HMF8227_02221).
(9) FMN => FAD. ATP + FMN <=> Diphosphate + FAD (R00161, EC 2.7.7.2). Catalysed by riboflavin kinase / FMN adenylyltransferase: ribF.

[Further reactions]
FMN => Riboflavin. FMN + H2O <=> Riboflavin + Orthophosphate (R00548, EC 3.1.3.102). Catalysed by FMN hydrolase / 5-amino-6-(5-phospho-D-ribitylamino)uracil phosphatase: HMF8227_02920.
Riboflavin => Reduced riboflavin. Reduced riboflavin + NADP+ <=> Riboflavin + NADPH + H+ (R05707, EC 1.5.1.41). Catalysed by NAD(P)H-flavin reductase: ubiB (HMF8227_02946).
FMN => Reduced FMN. Reduced FMN + NAD+ <=> FMN + NADH + H+ (R05705, EC 1.5.1.41). Catalysed by NAD(P)H-flavin reductase: ubiB.
Dimethylallyl phosphate + Reduced FMN => Prenylated FMNH2. Dimethylallyl phosphate + Reduced FMN <=> Prenylated FMNH2 + Orthophosphate (R11225, EC 2.5.1.129). Catalysed by flavin prenyltransferase: ubiX (HMF8227_00248).
Riboflavin => Reduced riboflavin. Reduced riboflavin + NAD+ <=> Riboflavin + NADH + H+ (R09750, EC 1.5.1.41). Catalysed by NAD(P)H-flavin reductase: ubiB.
Dimethylallyl diphosphate => Dimethylallyl phosphate. Dimethylallyl diphosphate + H2O <=> Dimethylallyl phosphate + Orthophosphate (R12896, EC 3.6.1.-). Catalysed by ADP-ribose diphosphatase: nudF (HMF8227_00583); phosphatase NudJ: nudJ (HMF8227_01619).

[Modules complete in this genome]
Riboflavin biosynthesis, plants and bacteria, GTP => riboflavin/FMN/FAD (M00125)
